Galactose metabolism in Cyprinus carpio

Class: Carbohydrate metabolism. Proteins placed by automatic annotation (unreviewed entries).

Member: aldose 1-epimerase (EC 5.1.3.3). Genes: galm (A0A8C1PTD8)
  alpha-D-glucose = beta-D-glucose [RHEA:10264]
  alpha-D-galactose = beta-D-galactose [RHEA:28675]
Member: UDP-glucose--hexose-1-phosphate uridylyltransferase (EC 2.7.7.12). Genes: ENSCCRG00010006160.1 (A0A8C1GUV0), ENSCCRG00010018129.1 (A0A8C1K6T8)
  alpha-D-galactose 1-phosphate + UDP-alpha-D-glucose = alpha-D-glucose 1-phosphate + UDP-alpha-D-galactose [RHEA:13989]
Member: UDP-glucose 4-epimerase (EC 5.1.3.2); UDP-N-acetylglucosamine 4-epimerase (EC 5.1.3.7). Genes: LOC122148158 (A0A8C1MRR2), ENSCCRG00010039955.1 (A0A8C1R6M9)
  UDP-alpha-D-glucose = UDP-alpha-D-galactose [RHEA:22168]
  UDP-N-acetyl-alpha-D-glucosamine = UDP-N-acetyl-alpha-D-galactosamine [RHEA:20517]
